Cysteine and methionine metabolism - Mycoplasmopsis bovis Hubei-1
KEGG pathway mbh00270
Organism: Mycoplasmopsis bovis Hubei-1 (Prokaryotes > Bacteria > Mycoplasmatota > Mycoplasmopsis)
Derived from the reference map by orthology, which does not show that the pathway is active here.
Class: Metabolism > Amino acid metabolism

Methionine degradation (module M00035, partly present):
1) L-Methionine => S-Adenosyl-L-methionine. Orthophosphate + Diphosphate + S-Adenosyl-L-methionine <=> ATP + L-Methionine + H2O (R00177, EC 2.5.1.6). Catalysed by S-adenosylmethionine synthetase: metK (MMB_0624).
2) S-Adenosyl-L-methionine => S-Adenosyl-L-homocysteine. S-Adenosyl-L-methionine + DNA cytosine <=> S-Adenosyl-L-homocysteine + 5-Methylcytosine in DNA (R04858, EC 2.1.1.37). Catalysed by DNA (cytosine-5)-methyltransferase 1: MMB_0332, MMB_0487.
3) S-Adenosyl-L-homocysteine => L-Homocysteine. Reaction R00192. No gene is listed for this step.
4) L-Serine + L-Homocysteine => L-Cystathionine. Reaction R01290. No gene is listed for this step.

Further reactions:
  Mercaptopyruvate => 3-Mercaptolactate. 3-Mercaptolactate + NAD+ <=> Mercaptopyruvate + NADH + H+ (R03104, EC 1.1.1.27). Catalysed by L-lactate dehydrogenase: ldh (MMB_0526).
